Glycine biosynthesis in Larkinella knui

Class: Amino-acid biosynthesis. Proteins placed by automatic annotation (unreviewed entries).

Sub-pathway: glycine from L-serine
Step 1 of 1: glycine hydroxymethyltransferase (EC 2.1.2.1). Genes: glyA (EHT87_26045, A0A3P1CBD0)
  (6R)-5,10-methylene-5,6,7,8-tetrahydrofolate + glycine + H2O = (6S)-5,6,7,8-tetrahydrofolate + L-serine [RHEA:15481]
